Organism: Sulfurifustis variabilis. Proteins placed by automatic annotation (unreviewed entries).

Member: thymidylate synthase (EC 2.1.1.45). Genes: thyA (SVA_1294, A0A1B4V2U5)
  dUMP + (6R)-5,10-methylene-5,6,7,8-tetrahydrofolate = 7,8-dihydrofolate + dTMP [RHEA:12104]

Pathway: dTTP biosynthesis (pyrimidine metabolism) in Sulfurifustis variabilis.
